Pathway: Taurine and hypotaurine metabolism - Desulfocurvibacter africanus subsp. africanus
KEGG pathway daf00430
Organism: Desulfocurvibacter africanus subsp. africanus (Prokaryotes > Bacteria > Thermodesulfobacteriota > Desulfocurvibacter)
Derived from the reference map by orthology, which does not show that the pathway is active here.
Only part of this genome's gene assignments is listed here.
Class: Metabolism > Metabolism of other amino acids

## Reactions
  Acetyl-CoA <=> Acetyl phosphate. Acetyl-CoA + Orthophosphate <=> CoA + Acetyl phosphate (R00230, EC 2.3.1.8). Catalysed by phosphate acetyltransferase: Desaf_2181.

## Modules complete in this genome
  Phosphate acetyltransferase-acetate kinase pathway, acetyl-CoA => acetate (M00579)
